Inorganic Ion Transport and Metabolism in Pseudarthrobacter chlorophenolicus A6
Subsystem of EMBL GEMs Pseudarthrobacter chlorophenolicus A6, a genome-scale metabolic model of Pseudarthrobacter chlorophenolicus A6. It holds 28 reactions and 13 genes.
The model file names no subsystems; reactions are grouped by the subsystem or pathway that their identifiers have in BiGG, VMH, KEGG or MetaCyc, so a group may be only a fragment of its pathway.

reaction | equation | compartment | EC | gene rule | PMID
CU2abcpp: Copper (Cu+2) ABC transporter (periplasm) | ATP [cytosol] + Cu2+ [cytosol] + H2O [cytosol] → ADP [cytosol] + H+ [cytosol] + Phosphate [cytosol] + Cu2+ [periplasm] | several | 3.6.3.4 | WP_015937270.1 | -
ENTERGLCT1: Glycosyl transferase | Enterochelin + UDPglucose → H+ + UDP + Enterobactin monoglycosylated | cytosol | - | - | -
ENTERGLCT2: Glycosyl transferase | UDPglucose + Enterobactin monoglycosylated → H+ + UDP + Salmochelin-S4 | cytosol | - | - | -
FDMO4: FMNH2-dependent monooxygenase (butanesulfonate) | Butanesulfonate + Reduced FMN + O2 → Butanal + FMN + H+ + H2O + Sulfite | cytosol | 1.14.14.5 | WP_015938437.1 or WP_085931262.1 | -
FE2t2pp: Iron (II) transport in via proton symport (periplasm) | Fe2+ [periplasm] + H+ [periplasm] → Fe2+ [cytosol] + H+ [cytosol] | several | - | WP_015938227.1 | -
FEROpp: Ferroxidase | 4 Fe2+ + 4 H+ + O2 → 4 Fe3+ + 2 H2O | periplasm | 1.16.3.1 | WP_015938024.1 | -
Kt3pp: Potassium transport out via proton antiport (periplasm) | Potassium [cytosol] + H+ [periplasm] → H+ [cytosol] + Potassium [periplasm] | several | - | WP_015936590.1 or WP_015938811.1 | -
MG2uabcpp: Magnesium (Mg+2) ABC transporter (ubtake, periplasm) | ATP [cytosol] + H2O [cytosol] + Magnesium [periplasm] → ADP [cytosol] + H+ [cytosol] + Magnesium [cytosol] + Phosphate [cytosol] | several | 3.6.3.2 | WP_015937267.1 | -
MN2t3pp: Manganese (Mn+2) transport out via proton antiport (periplasm) | Mn2+ [cytosol] + H+ [periplasm] → H+ [cytosol] + Mn2+ [periplasm] | several | - | WP_012623326.1 or WP_015935834.1 | -
NAt3_2pp: Sodium proton antiporter (H:NA is 2) (periplasm) | Sodium [cytosol] + 2 H+ [periplasm] → 2 H+ [cytosol] + Sodium [periplasm] | several | - | WP_015938184.1 | -
NAt3pp: Sodium transport out via proton antiport (cytoplasm to periplasm) | Sodium [cytosol] + H+ [periplasm] → H+ [cytosol] + Sodium [periplasm] | several | - | WP_015935659.1 or WP_015936590.1 | -
NH4tpp: Ammonia reversible transport (periplasm) | Ammonium [periplasm] ⇌ Ammonium [cytosol] | several | - | none (spontaneous) | -
NI2abcpp: Nickle (Ni+2) ABC transporter (periplasm) | ATP [cytosol] + H2O [cytosol] + Nickel [cytosol] → ADP [cytosol] + H+ [cytosol] + Phosphate [cytosol] + Nickel [periplasm] | several | 3.6.3.24 | WP_015937270.1 | -
NI2t3pp: Nickle (Ni+2) transport out via proton antiport (periplasm) | Nickel [cytosol] + H+ [periplasm] → H+ [cytosol] + Nickel [periplasm] | several | - | WP_012623326.1 or WP_015935834.1 | -
NO2t2rpp: Nitrite transport in via proton symport, reversible (periplasm) | H+ [periplasm] + Nitrite [periplasm] ⇌ H+ [cytosol] + Nitrite [cytosol] | several | - | - | -
O2tpp: O2 transport via diffusion (periplasm) | O2 [periplasm] ⇌ O2 [cytosol] | several | - | none (spontaneous) | -
PIt2rpp: Phosphate reversible transport via symport (periplasm) | H+ [periplasm] + Phosphate [periplasm] ⇌ H+ [cytosol] + Phosphate [cytosol] | several | - | WP_015935593.1 | -
SALCHS4FEabcpp: Salmochelin S4 Fe III transport via ABC system periplasm | ATP [cytosol] + H2O [cytosol] + Salmochelin-S4-Fe-III [periplasm] → ADP [cytosol] + H+ [cytosol] + Phosphate [cytosol] + Salmochelin-S4-Fe-III [cytosol] | several | - | - | -
SALCHS4FER2: Salmochelin S4 Fe III reduction Fe III unloading | Reduced FMN + 2 Salmochelin-S4-Fe-III → 2 Fe2+ + FMN + 2 H+ + 2 Salmochelin-S4 | cytosol | - | - | -
SALCHS4tex: Salmochelin S4 transport secretion periplasm | H+ [periplasm] + Salmochelin-S4 [periplasm] → H+ [cytosol] + Salmochelin-S4 [extracellular space] | several | - | - | -
ZN2abcpp: Zinc (Zn+2) ABC transporter, efflux (periplasm) | ATP [cytosol] + H2O [cytosol] + Zinc [cytosol] → ADP [cytosol] + H+ [cytosol] + Phosphate [cytosol] + Zinc [periplasm] | several | 3.6.3.5 | WP_015937270.1 | -
ZN2t3pp: Zinc (Zn+2) transport out via proton antiport (periplasm) | Zinc [cytosol] + H+ [periplasm] → H+ [cytosol] + Zinc [periplasm] | several | - | WP_012623326.1 or WP_015935834.1 | -
CD2abcpp: Cadmium (Cd+2) ABC transporter (periplasm) | ATP [cytosol] + Cadmium [cytosol] + H2O [cytosol] → ADP [cytosol] + H+ [cytosol] + Phosphate [cytosol] + Cadmium [periplasm] | several | 3.6.3.46 | WP_015937270.1 | -
CD2tpp: Cadmium (+2) transport in via permease (no H+) | Cadmium [periplasm] → Cadmium [cytosol] | several | - | - | -
CD2t3pp: Cadmium (Cd+2) transport out via proton antiport (periplasm) | Cadmium [cytosol] + H+ [periplasm] → H+ [cytosol] + Cadmium [periplasm] | several | - | WP_012623326.1 or WP_015935834.1 | -
COBALT2abcpp: Cobalt (Co+2) ABC transporter (periplasm) | ATP [cytosol] + Co2+ [cytosol] + H2O [cytosol] → ADP [cytosol] + H+ [cytosol] + Phosphate [cytosol] + Co2+ [periplasm] | several | - | WP_015937270.1 | -
Cobalt2abcppI: Cobalt II transport via ABC system periplasm I | ATP [cytosol] + H2O [cytosol] + Co2+ [periplasm] → ADP [cytosol] + Co2+ [cytosol] + H+ [cytosol] + Phosphate [cytosol] | several | - | - | -
COBALT2t3pp: Cobalt (Co+2) transport out via proton antiport (periplasm) | Co2+ [cytosol] + H+ [periplasm] → H+ [cytosol] + Co2+ [periplasm] | several | - | WP_012623326.1 or WP_015935834.1 | -